Organism: Acinetobacter marinus. Proteins placed by automatic annotation (unreviewed entries).

Sub-pathway: dUMP from dCTP (dUTP route)
Step 1 of 2: dCTP deaminase (EC 3.5.4.13). Genes: dcd (SAMN05421749_103168, A0A1G6IXU7)
  dCTP + H2O + H(+) = dUTP + NH4(+) [RHEA:22680]
Step 2 of 2: dUTP diphosphatase (EC 3.6.1.23). Genes: dut (SAMN05421749_103226, A0A1G6J2X7)
  dUTP + H2O = dUMP + diphosphate + H(+) [RHEA:10248]

Pathway: dUMP biosynthesis (pyrimidine metabolism) in Acinetobacter marinus.
